Organism: Treponema berlinense. Proteins placed by automatic annotation (unreviewed entries).

Member: 3-oxoacyl-[acyl-carrier-protein] reductase (EC 1.1.1.100). Genes: SAMN02745152_00998 (A0A1T4MTB4)
  a (3R)-hydroxyacyl-[ACP] + NADP(+) = a 3-oxoacyl-[ACP] + NADPH + H(+) [RHEA:17397]
Member: trans-2-enoyl-CoA reductase (NAD(+)) (EC 1.3.1.44). Genes: fabV (SAMN02745152_01835, A0A1T4Q2C8)
  a 2,3-saturated acyl-CoA + NAD(+) = a (2E)-enoyl-CoA + NADH + H(+) [RHEA:18177]
Member: beta-ketoacyl-[acyl-carrier-protein] synthase I (EC 2.3.1.41); beta-ketoacyl-[acyl-carrier-protein] synthase II (EC 2.3.1.179). Genes: SAMN02745152_00996 (A0A1T4MTB6)
  a fatty acyl-[ACP] + malonyl-[ACP] + H(+) = a 3-oxoacyl-[ACP] + holo-[ACP] + CO2 [RHEA:22836]
  (9Z)-hexadecenoyl-[ACP] + malonyl-[ACP] + H(+) = 3-oxo-(11Z)-octadecenoyl-[ACP] + holo-[ACP] + CO2 [RHEA:55040]
Other members. Genes: acpP (SAMN02745152_00267, A0A1T4KQI3)

Pathway: fatty acid biosynthesis (lipid metabolism) in Treponema berlinense.
